A KEGG organism pathway
Organism: Tribolium castaneum (red flour beetle) (Eukaryotes > Animals > Insects > Coleoptera)
Genes are placed on KEGG's reference pathway by orthology. The organism may not use every step.

## Reaction sequence 1
1) Uracil <=> 5,6-Dihydrouracil. 5,6-Dihydrouracil + NADP+ <=> Uracil + NADPH + H+ (R00978, EC 1.3.1.2). Catalysed by dihydropyrimidine dehydrogenase (NADP+): su(r) (658821).
2) 5,6-Dihydrouracil <=> 3-Ureidopropionate. 5,6-Dihydrouracil + H2O <=> 3-Ureidopropionate (R02269, EC 3.5.2.2). Catalysed by dihydropyrimidinase: CRMP (662209).
3) 3-Ureidopropionate => beta-Alanine. 3-Ureidopropionate + H2O <=> beta-Alanine + CO2 + Ammonia (R00905, EC 3.5.1.6). Catalysed by beta-ureidopropionase: pyd3 (660997).
4) New starting compound: Thymine <=> (R)-5,6-Dihydrothymine. (R)-5,6-Dihydrothymine + NADP+ <=> Thymine + NADPH + H+ (R01415, EC 1.3.1.2). Catalysed by dihydropyrimidine dehydrogenase (NADP+): su(r).
5) (R)-5,6-Dihydrothymine <=> (R)-3-Ureidoisobutyrate. (R)-5,6-Dihydrothymine + H2O <=> (R)-3-Ureidoisobutyrate (R03055, EC 3.5.2.2). Catalysed by dihydropyrimidinase: CRMP.
6) (R)-3-Ureidoisobutyrate => (R)-3-Amino-2-methylpropanoate. (R)-3-Ureidoisobutyrate + H2O <=> (R)-3-Amino-2-methylpropanoate + CO2 + Ammonia (R04666, EC 3.5.1.6). Catalysed by beta-ureidopropionase: pyd3.

## Reaction sequence 2
1) UDP => dUDP. dUDP + Thioredoxin disulfide + H2O <=> Thioredoxin + UDP (R02018, EC 1.17.4.1). Catalysed by ribonucleoside-diphosphate reductase subunit M1: 657179, 657098; ribonucleoside-diphosphate reductase subunit M2: RnrS (657724).
2) dUDP <=> dUTP. ATP + dUDP <=> ADP + dUTP (R02331, EC 2.7.4.6). Catalysed by nucleoside-diphosphate kinase: awd (655847), nmdyn-D7 (663182), 661386; adenylate/nucleoside-diphosphate kinase: 103314351.
3) dUTP => dUMP. dUTP + H2O <=> dUMP + Diphosphate (R02100, EC 3.6.1.23). Catalysed by dUTP diphosphatase: dUTPase (662517).
4) dUMP => dTMP. dUMP + 5,10-Methylenetetrahydrofolate <=> Dihydrofolate + dTMP (R02101, EC 2.1.1.45). Catalysed by thymidylate synthase: 659164.
5) dTMP => dTDP. ATP + dTMP <=> ADP + dTDP (R02094, EC 2.7.4.9). Catalysed by dTMP kinase: 103313932.
6) dTDP <=> dTTP. ATP + dTDP <=> ADP + dTTP (R02093, EC 2.7.4.6). Catalysed by nucleoside-diphosphate kinase: awd, nmdyn-D7, 661386; adenylate/nucleoside-diphosphate kinase: 103314351.

## Reaction sequence 3
1) UMP <=> UDP. ATP + UMP <=> ADP + UDP (R00158, EC 2.7.4.14). Catalysed by UMP-CMP kinase: Dak1 (654848), 662451; UMP-CMP kinase 2, mitochondrial: 103312415.
2) UDP <=> UTP. ATP + UDP <=> ADP + UTP (R00156, EC 2.7.4.6). Catalysed by nucleoside-diphosphate kinase: awd, nmdyn-D7, 661386; adenylate/nucleoside-diphosphate kinase: 103314351.
3) UTP => CTP. ATP + UTP + Ammonia <=> ADP + Orthophosphate + CTP (R00571, EC 6.3.4.2). Catalysed by CTP synthase: Ctps (656841). Alternatively: ATP + UTP + L-Glutamine + H2O <=> ADP + Orthophosphate + CTP + L-Glutamate (R00573, EC 6.3.4.2). Catalysed by CTP synthase: Ctps.
4) CTP <=> CDP. ATP + CDP <=> ADP + CTP (R00570, EC 2.7.4.6). Catalysed by nucleoside-diphosphate kinase: awd, nmdyn-D7, 661386; adenylate/nucleoside-diphosphate kinase: 103314351.

## Reaction sequence 4
1) ADP => dADP. dADP + Thioredoxin disulfide + H2O <=> Thioredoxin + ADP (R02017, EC 1.17.4.1). Catalysed by ribonucleoside-diphosphate reductase subunit M1: 657179, 657098; ribonucleoside-diphosphate reductase subunit M2: RnrS.
2) dADP => dATP. ATP + dADP <=> ADP + dATP (R01137, EC 2.7.4.6). Catalysed by nucleoside-diphosphate kinase: awd, nmdyn-D7, 661386; adenylate/nucleoside-diphosphate kinase: 103314351.
3) New starting compound: GDP => dGDP. dGDP + Thioredoxin disulfide + H2O <=> GDP + Thioredoxin (R02019, EC 1.17.4.1). Catalysed by ribonucleoside-diphosphate reductase subunit M1: 657179, 657098; ribonucleoside-diphosphate reductase subunit M2: RnrS.
4) dGDP => dGTP. ATP + dGDP <=> ADP + dGTP (R01857, EC 2.7.4.6). Catalysed by nucleoside-diphosphate kinase: awd, nmdyn-D7, 661386; adenylate/nucleoside-diphosphate kinase: 103314351.
5) New starting compound: CDP => dCDP. dCDP + Thioredoxin disulfide + H2O <=> Thioredoxin + CDP (R02024, EC 1.17.4.1). Catalysed by ribonucleoside-diphosphate reductase subunit M1: 657179, 657098; ribonucleoside-diphosphate reductase subunit M2: RnrS.
6) dCDP <=> dCTP. ATP + dCDP <=> ADP + dCTP (R02326, EC 2.7.4.6). Catalysed by nucleoside-diphosphate kinase: awd, nmdyn-D7, 661386; adenylate/nucleoside-diphosphate kinase: 103314351.
7) New starting compound: UDP => dUDP. Reaction R02018 (657179, 657098, RnrS), as in step 1 of reaction sequence 2.
8) dUDP <=> dUTP. Reaction R02331 (awd, nmdyn-D7, 661386, 103314351), as in step 2 of reaction sequence 2.

## Reaction sequence 5
1) L-Glutamine => Carbamoyl phosphate. 2 ATP + L-Glutamine + HCO3- + H2O <=> 2 ADP + Orthophosphate + L-Glutamate + Carbamoyl phosphate (R00575, EC 6.3.5.5). Catalysed by carbamoyl-phosphate synthase / aspartate carbamoyltransferase / dihydroorotase: rudimentary (660900).
2) Carbamoyl phosphate => N-Carbamoyl-L-aspartate. Carbamoyl phosphate + L-Aspartate <=> Orthophosphate + N-Carbamoyl-L-aspartate (R01397, EC 2.1.3.2). Catalysed by carbamoyl-phosphate synthase / aspartate carbamoyltransferase / dihydroorotase: rudimentary.
3) N-Carbamoyl-L-aspartate <=> (S)-Dihydroorotate. (S)-Dihydroorotate + H2O <=> N-Carbamoyl-L-aspartate (R01993, EC 3.5.2.3). Catalysed by carbamoyl-phosphate synthase / aspartate carbamoyltransferase / dihydroorotase: rudimentary.
4) (S)-Dihydroorotate <=> Orotate. (S)-Dihydroorotate + Quinone <=> Orotate + Hydroquinone (R01868, EC 1.3.5.2). Catalysed by dihydroorotate dehydrogenase: Dhod (658560).
5) Orotate + 5-Phospho-alpha-D-ribose 1-diphosphate <=> Orotidine 5'-phosphate. Orotidine 5'-phosphate + Diphosphate <=> Orotate + 5-Phospho-alpha-D-ribose 1-diphosphate (R01870, EC 2.4.2.10). Catalysed by uridine monophosphate synthetase: r-l (662765).
6) Orotidine 5'-phosphate => UMP. Orotidine 5'-phosphate <=> UMP + CO2 (R00965, EC 4.1.1.23). Catalysed by uridine monophosphate synthetase: r-l.

## Further reactions
- UMP => Uridine. UMP + H2O <=> Uridine + Orthophosphate (R00963, EC 3.1.3.5). Catalysed by 5'-nucleotidase: Nt5b (655977), 662853; 5'-nucleotidase: 663694.
- Uridine => UMP. ATP + Uridine <=> ADP + UMP (R00964, EC 2.7.1.48). Catalysed by uridine kinase: Uck (657786), l(2)k01209 (658390).
- Uracil <=> Pseudouridine 5'-phosphate. Uracil + D-Ribose 5-phosphate <=> Pseudouridine 5'-phosphate + H2O (R01055, EC 4.2.1.70). Catalysed by pseudouridylate synthase / pseudouridine kinase: 663878.
- Uridine => UMP. UTP + Uridine <=> UDP + UMP (R00967). Catalysed by uridine kinase: Uck, l(2)k01209.
- Uridine => UMP. GTP + Uridine <=> GDP + UMP (R00968, EC 2.7.1.48). Catalysed by uridine kinase: Uck, l(2)k01209.
- Uridine => UMP. ITP + Uridine <=> IDP + UMP (R00970). Catalysed by uridine kinase: Uck, l(2)k01209.
- Uridine <=> Uracil. Uridine + Orthophosphate <=> Uracil + alpha-D-Ribose 1-phosphate (R01876, EC 2.4.2.3). Catalysed by uridine phosphorylase: 656823, 656733.
- Uridine => UMP. dGTP + Uridine <=> dGDP + UMP (R01880). Catalysed by uridine kinase: Uck, l(2)k01209.
- Uridine => UMP. dTTP + Uridine <=> dTDP + UMP (R02097). Catalysed by uridine kinase: Uck, l(2)k01209.
- Uridine => UMP. dCTP + Uridine <=> dCDP + UMP (R02327). Catalysed by uridine kinase: Uck, l(2)k01209.
- Uridine => UMP. dUTP + Uridine <=> dUDP + UMP (R02332). Catalysed by uridine kinase: Uck, l(2)k01209.
- UDP => UMP. UDP + H2O <=> UMP + Orthophosphate (R00155, EC 3.6.1.6). Catalysed by ectonucleoside triphosphate diphosphohydrolase 5/6: NTPase (658576); soluble calcium-activated nucleotidase 1: 662718.
- dUMP => dUDP. ATP + dUMP <=> ADP + dUDP (R02098, EC 2.7.4.9). Catalysed by dTMP kinase: 103313932.
- dUMP => Deoxyuridine. dUMP + H2O <=> Deoxyuridine + Orthophosphate (R02102, EC 3.1.3.5, 3.1.3.89). Catalysed by 5'-nucleotidase: Nt5b, 662853; 5'-deoxynucleotidase: 100141815; 5'-nucleotidase: 663694.
- Deoxyuridine => dUMP. ATP + Deoxyuridine <=> ADP + dUMP (R02099, EC 2.7.1.145). Catalysed by deoxynucleoside kinase: 659303, 660567, 659935.
- Deoxyuridine <=> Uracil. Deoxyuridine + Orthophosphate <=> Uracil + 2-Deoxy-D-ribose 1-phosphate (R02484, EC 2.4.2.3). Catalysed by uridine phosphorylase: 656823, 656733.
- dTMP => Thymidine. dTMP + H2O <=> Thymidine + Orthophosphate (R01569, EC 3.1.3.5, 3.1.3.89). Catalysed by 5'-nucleotidase: Nt5b, 662853; 5'-deoxynucleotidase: 100141815; 5'-nucleotidase: 663694.
- Thymidine => dTMP. ATP + Thymidine <=> ADP + dTMP (R01567, EC 2.7.1.145). Catalysed by deoxynucleoside kinase: 659303, 660567, 659935.
- Cytidine => CMP. ATP + Cytidine <=> ADP + CMP (R00513, EC 2.7.1.48). Catalysed by uridine kinase: Uck, l(2)k01209.
- CMP => Cytidine. CMP + H2O <=> Cytidine + Orthophosphate (R00511, EC 3.1.3.5, 3.1.3.91). Catalysed by 5'-nucleotidase: Nt5b, 662853; 5'-nucleotidase: 663694; 7-methylguanosine nucleotidase: cN-IIIB (663994).
- Cytidine => CMP. UTP + Cytidine <=> UDP + CMP (R00516). Catalysed by uridine kinase: Uck, l(2)k01209.
- CMP <=> CDP. ATP + CMP <=> ADP + CDP (R00512, EC 2.7.4.14). Catalysed by UMP-CMP kinase: Dak1, 662451; UMP-CMP kinase 2, mitochondrial: 103312415.
- dCMP => dUMP. dCMP + H2O <=> dUMP + Ammonia (R01663, EC 3.5.4.12). Catalysed by dCMP deaminase: 103312858, 662313.
- dCMP => Deoxycytidine. dCMP + H2O <=> Deoxycytidine + Orthophosphate (R01664, EC 3.1.3.5, 3.1.3.89). Catalysed by 5'-nucleotidase: Nt5b, 662853; 5'-deoxynucleotidase: 100141815; 5'-nucleotidase: 663694.
- Deoxycytidine => dCMP. ATP + Deoxycytidine <=> ADP + dCMP (R01666, EC 2.7.1.145). Catalysed by deoxynucleoside kinase: 659303, 660567, 659935.
- dCMP <=> dCDP. ATP + dCMP <=> ADP + dCDP (R01665, EC 2.7.4.14). Catalysed by UMP-CMP kinase: Dak1, 662451; UMP-CMP kinase 2, mitochondrial: 103312415.
- 2'-Deoxy-5-hydroxymethylcytidine-5'-diphosphate => 2'-Deoxy-5-hydroxymethylcytidine-5'-triphosphate. 2'-Deoxy-5-hydroxymethylcytidine-5'-diphosphate + ATP <=> 2'-Deoxy-5-hydroxymethylcytidine-5'-triphosphate + ADP (R00139, EC 2.7.4.6). Catalysed by nucleoside-diphosphate kinase: awd, nmdyn-D7, 661386.
- Deoxycytidine => Deoxyuridine. Deoxycytidine + H2O <=> Deoxyuridine + Ammonia (R02485, EC 3.5.4.5). Catalysed by cytidine deaminase: 660436.
- Cytidine => CMP. GTP + Cytidine <=> GDP + CMP (R00517, EC 2.7.1.48). Catalysed by uridine kinase: Uck, l(2)k01209.
- Cytidine => CMP. dATP + Cytidine <=> dADP + CMP (R01548). Catalysed by uridine kinase: Uck, l(2)k01209.
- Cytidine => Uridine. Cytidine + H2O <=> Uridine + Ammonia (R01878, EC 3.5.4.5). Catalysed by cytidine deaminase: 660436.
- Cytidine => CMP. dGTP + Cytidine <=> dGDP + CMP (R02091). Catalysed by uridine kinase: Uck, l(2)k01209.
- Cytidine => CMP. dCTP + Cytidine <=> dCDP + CMP (R02371). Catalysed by uridine kinase: Uck, l(2)k01209.
- Cytidine => CMP. dUTP + Cytidine <=> dUDP + CMP (R02372). Catalysed by uridine kinase: Uck, l(2)k01209.
- P1,P4-Bis(5'-uridyl) tetraphosphate => UTP. P1,P4-Bis(5'-uridyl) tetraphosphate + H2O <=> UTP + UMP (R00969, EC 3.6.1.17). Catalysed by bis(5'-nucleosidyl)-tetraphosphatase: Apf (658593).
- Pseudouridine => Pseudouridine 5'-phosphate. ATP + Pseudouridine <=> ADP + Pseudouridine 5'-phosphate (R03315, EC 2.7.1.83). Catalysed by pseudouridylate synthase / pseudouridine kinase: 663878.

The pathway described above: Pyrimidine metabolism - Tribolium castaneum (red flour beetle)
KEGG pathway tca00240
Class: Metabolism > Nucleotide metabolism

## Modules complete in this genome
- Pyrimidine degradation, uracil => beta-alanine, thymine => 3-aminoisobutanoate (M00046)
- Pyrimidine ribonucleotide biosynthesis, UMP => UDP/UTP,CDP/CTP (M00052)
- Deoxyribonucleotide biosynthesis, ADP/GDP/CDP/UDP => dATP/dGTP/dCTP/dUTP (M00053)
- Pyrimidine deoxyribonucleotide biosynthesis, UDP => dTTP (M00938)
